Organism: Pontimonas salivibrio. Proteins placed by automatic annotation (unreviewed entries).

Sub-pathway: glycine from L-serine
Step 1 of 1: glycine hydroxymethyltransferase (EC 2.1.2.1). Genes: glyA (C3B54_11381, A0A2L2BP07)
  (6R)-5,10-methylene-5,6,7,8-tetrahydrofolate + glycine + H2O = (6S)-5,6,7,8-tetrahydrofolate + L-serine [RHEA:15481]

Pathway: glycine biosynthesis (amino-acid biosynthesis) in Pontimonas salivibrio.
